# Protein biosynthesis > organelle machinery > mitochondrial ribosome > mitochondrial ribosome-associated proteins > regulatory protein (PPR336)

Organism: Oropetium thomaeum
Source: MapMan bin assignment (PLAZA 5.0)

Genes assigned to this bin (1):
- Ot_Chr3_g18563

Identifier: 17.7.1.3.2
Parent bin: Protein biosynthesis > organelle machinery > mitochondrial ribosome > mitochondrial ribosome-associated proteins
